Alpha-ribazole biosynthesis in Rhizobium mesoamericanum STM3625

Class: Nucleoside biosynthesis. Proteins placed by automatic annotation (unreviewed entries).

Sub-pathway: alpha-ribazole from 5,6-dimethylbenzimidazole
Step 1 of 2: nicotinate-nucleotide--dimethylbenzimidazole phosphoribosyltransferase (EC 2.4.2.21). Genes: cobT (BN77_3101, K0PHC9)
  5,6-dimethylbenzimidazole + nicotinate beta-D-ribonucleotide = alpha-ribazole 5'-phosphate + nicotinate + H(+) [RHEA:11196]
